Dimethylallyl diphosphate biosynthesis in Vespertiliibacter pulmonis

Class: Isoprenoid biosynthesis. Proteins placed by automatic annotation (unreviewed entries).

Sub-pathway: dimethylallyl diphosphate from (2E)-4-hydroxy-3-methylbutenyl diphosphate
Step 1 of 1: 4-hydroxy-3-methylbut-2-enyl diphosphate reductase (EC 1.17.7.4). Genes: ispH (EDC46_1200, A0A3N4W248)
  isopentenyl diphosphate + 2 oxidized [2Fe-2S]-[ferredoxin] + H2O = (2E)-4-hydroxy-3-methylbut-2-enyl diphosphate + 2 reduced [2Fe-2S]-[ferredoxin] + 2 H(+) [RHEA:24488]
  dimethylallyl diphosphate + 2 oxidized [2Fe-2S]-[ferredoxin] + H2O = (2E)-4-hydroxy-3-methylbut-2-enyl diphosphate + 2 reduced [2Fe-2S]-[ferredoxin] + 2 H(+) [RHEA:24825]
